Organism: Faecalibacillus intestinalis. Proteins placed by automatic annotation (unreviewed entries).

Sub-pathway: L-cysteine from L-serine
Step 2 of 2: cysteine synthase (EC 2.5.1.47). Genes: cysK (C7U54_12560, A0A2T3FPF8), cysK (C7U54_09375, A0A2T3FXW9)
  O-acetyl-L-serine + hydrogen sulfide = L-cysteine + acetate [RHEA:14829]

Not placed at a step:
Other members. Genes: C7U54_12555 (A0A2T3FPC5)

Pathway: L-cysteine biosynthesis (amino-acid biosynthesis) in Faecalibacillus intestinalis.
